Organism: Homo sapiens

Predicted complexes listed under this subunit:
1. BCL6B, [this subunit] [hu.MAP2]

Subunit: SULT4A1